A KEGG organism pathway
Organism: Colobus angolensis palliatus (Angola colobus) (Eukaryotes > Animals > Mammals > Primates)
Genes are placed on KEGG's reference pathway by orthology. The organism may not use every step.

Reaction sequence 1:
1) L-Tryptophan => L-Formylkynurenine. L-Tryptophan + Oxygen <=> L-Formylkynurenine (R00678, EC 1.13.11.11, 1.13.11.52). Catalysed by tryptophan 2,3-dioxygenase: TDO2 (105524453); indoleamine 2,3-dioxygenase: IDO1 (105525140), IDO2 (105525203).
2) L-Formylkynurenine => L-Kynurenine. L-Formylkynurenine + H2O <=> Formate + L-Kynurenine (R01959, EC 3.5.1.9). Catalysed by arylformamidase: AFMID (105521018).
3) L-Kynurenine => 3-Hydroxy-L-kynurenine. L-Kynurenine + Oxygen + NADPH + H+ <=> 3-Hydroxy-L-kynurenine + NADP+ + H2O (R01960, EC 1.14.13.9). Catalysed by kynurenine 3-monooxygenase: KMO (105521483).
4) 3-Hydroxy-L-kynurenine => 3-Hydroxyanthranilate. 3-Hydroxy-L-kynurenine + H2O <=> 3-Hydroxyanthranilate + L-Alanine (R02668, EC 3.7.1.3). Catalysed by kynureninase: KYNU (105507262).
5) 3-Hydroxyanthranilate => 2-Amino-3-carboxymuconate semialdehyde. 3-Hydroxyanthranilate + Oxygen <=> 2-Amino-3-carboxymuconate semialdehyde (R02665, EC 1.13.11.6). Catalysed by 3-hydroxyanthranilate 3,4-dioxygenase: HAAO (105507428).
6) 2-Amino-3-carboxymuconate semialdehyde => 2-Aminomuconate semialdehyde. 2-Amino-3-carboxymuconate semialdehyde <=> 2-Aminomuconate semialdehyde + CO2 (R04323, EC 4.1.1.45). Catalysed by aminocarboxymuconate-semialdehyde decarboxylase: ACMSD (105508789).
7) 2-Aminomuconate semialdehyde => 2-Aminomuconate. 2-Aminomuconate semialdehyde + NAD+ + H2O <=> 2-Aminomuconate + H+ + NADH (R03889, EC 1.2.1.32). Catalysed by aminomuconate-semialdehyde dehydrogenase: ALDH8A1 (105526190).

Reaction sequence 2:
1) L-Tryptophan => 5-Hydroxy-L-tryptophan. Tetrahydrobiopterin + L-Tryptophan + Oxygen <=> 5-Hydroxy-L-tryptophan + Dihydrobiopterin + H2O (R01814, EC 1.14.16.4). Catalysed by tryptophan 5-monooxygenase: TPH2 (105502696), TPH1 (105508574).
2) 5-Hydroxy-L-tryptophan => Serotonin. 5-Hydroxy-L-tryptophan <=> Serotonin + CO2 (R02701, EC 4.1.1.28). Catalysed by aromatic-L-amino-acid/L-tryptophan decarboxylase: DDC (105515691).
3) Serotonin => N-Acetylserotonin. Acetyl-CoA + Serotonin <=> CoA + N-Acetylserotonin (R02911, EC 2.3.1.87). Catalysed by arylalkylamine N-acetyltransferase: AANAT (105517583).
4) N-Acetylserotonin => Melatonin. S-Adenosyl-L-methionine + N-Acetylserotonin <=> S-Adenosyl-L-homocysteine + Melatonin (R03130, EC 2.1.1.4). Catalysed by acetylserotonin O-methyltransferase: ASMT (105516176).

Further reactions:
* L-Tryptophan => Tryptamine. L-Tryptophan <=> Tryptamine + CO2 (R00685, EC 4.1.1.105, 4.1.1.28). Catalysed by aromatic-L-amino-acid/L-tryptophan decarboxylase: DDC.
* 3-Hydroxyanthranilate => Cinnavalininate. 2 3-Hydroxyanthranilate + 4 Oxygen <=> Cinnavalininate + 2 Superoxide + 2 Hydrogen peroxide + 2 H+ (R02670, EC 1.11.1.6). Catalysed by catalase: CAT (105507754).
* Indole-3-acetaldehyde => Indole-3-acetate. Indole-3-acetaldehyde + NAD+ + H2O <=> Indole-3-acetate + NADH + H+ (R02678, EC 1.2.1.3). Catalysed by aldehyde dehydrogenase (NAD+): ALDH2 (105507919), ALDH1B1 (105509929), ALDH3A2 (105523481); aldehyde dehydrogenase family 9 member A1: ALDH9A1 (105505518); aldehyde dehydrogenase family 7 member A1: ALDH7A1 (105511908), 105519793.
* L-Tryptophan => Indolepyruvate. L-Tryptophan + H2O + Oxygen <=> Indolepyruvate + Ammonia + Hydrogen peroxide (R00677, EC 1.4.3.2). Catalysed by L-amino-acid oxidase: IL4I1 (105514749).
* L-Formylkynurenine => Formylanthranilate. L-Formylkynurenine + H2O <=> Formylanthranilate + L-Alanine (R03936, EC 3.7.1.3). Catalysed by kynureninase: KYNU.
* Formylanthranilate => Anthranilate. Formylanthranilate + H2O <=> Formate + Anthranilate (R00988, EC 3.5.1.9). Catalysed by arylformamidase: AFMID.
* L-Kynurenine => Anthranilate. L-Kynurenine + H2O <=> Anthranilate + L-Alanine (R00987, EC 3.7.1.3). Catalysed by kynureninase: KYNU.
* L-Kynurenine => 4-(2-Aminophenyl)-2,4-dioxobutanoate. L-Kynurenine + 2-Oxoglutarate <=> 4-(2-Aminophenyl)-2,4-dioxobutanoate + L-Glutamate (R01956, EC 2.6.1.7). Catalysed by kynurenine---oxoglutarate transaminase / cysteine-S-conjugate beta-lyase / glutamine---phenylpyruvate transaminase: KYAT1 (105504038), KYAT3 (105521759); kynurenine/2-aminoadipate aminotransferase: AADAT (105524390).
* 3-Hydroxy-L-kynurenine => 4-(2-Amino-3-hydroxyphenyl)-2,4-dioxobutanoate. 3-Hydroxy-L-kynurenine + 2-Oxoglutarate <=> 4-(2-Amino-3-hydroxyphenyl)-2,4-dioxobutanoate + L-Glutamate (R04171, EC 2.6.1.7). Catalysed by kynurenine---oxoglutarate transaminase / cysteine-S-conjugate beta-lyase / glutamine---phenylpyruvate transaminase: KYAT1, KYAT3; kynurenine/2-aminoadipate aminotransferase: AADAT.
* 3-Hydroxykynurenamine => 4,8-Dihydroxyquinoline. 3-Hydroxykynurenamine + Oxygen <=> 4,8-Dihydroxyquinoline + Ammonia + Hydrogen peroxide (R04907, EC 1.4.3.4). Catalysed by monoamine oxidase: MAOA (105509431), MAOB (105509432).
* 2-Oxoadipate => Glutaryl-CoA. 2-Oxoadipate + CoA + NAD+ <=> Glutaryl-CoA + CO2 + NADH + H+ (R01933, EC 1.2.1.-). Catalysed by dihydrolipoyl dehydrogenase: DLD (105516116); 2-oxoglutarate dehydrogenase E2 component (dihydrolipoamide succinyltransferase): DLST (105517150); 2-oxoadipate dehydrogenase E1 component: DHTKD1 (105506180).
* Glutaryl-CoA => Crotonoyl-CoA. Glutaryl-CoA + Electron-transferring flavoprotein <=> Crotonoyl-CoA + Reduced electron-transferring flavoprotein + CO2 (R02488, EC 1.3.8.6). Catalysed by glutaryl-CoA dehydrogenase: GCDH (105520784).
* Crotonoyl-CoA => (S)-3-Hydroxybutanoyl-CoA. (S)-3-Hydroxybutanoyl-CoA <=> Crotonoyl-CoA + H2O (R03026, EC 4.2.1.17). Catalysed by enoyl-CoA hydratase: ECHS1 (105511805); enoyl-CoA hydratase / 3-hydroxyacyl-CoA dehydrogenase / 3,2-trans-enoyl-CoA isomerase: EHHADH (105514476); enoyl-CoA hydratase / long-chain 3-hydroxyacyl-CoA dehydrogenase: HADHA (105517670).
* (S)-3-Hydroxybutanoyl-CoA => Acetoacetyl-CoA. (S)-3-Hydroxybutanoyl-CoA + NAD+ <=> Acetoacetyl-CoA + NADH + H+ (R01975, EC 1.1.1.35). Catalysed by 3-hydroxyacyl-CoA dehydrogenase: HADH (105514396); enoyl-CoA hydratase / 3-hydroxyacyl-CoA dehydrogenase / 3,2-trans-enoyl-CoA isomerase: EHHADH.
* Acetoacetyl-CoA => Acetyl-CoA. 2 Acetyl-CoA <=> CoA + Acetoacetyl-CoA (R00238, EC 2.3.1.9). Catalysed by acetyl-CoA C-acetyltransferase: ACAT1 (105500976), ACAT2 (105506735).
* 5-Hydroxy-L-tryptophan => 5-Hydroxy-N-formylkynurenine. 5-Hydroxy-L-tryptophan + Oxygen <=> 5-Hydroxy-N-formylkynurenine (R02702, EC 1.13.11.52). Catalysed by indoleamine 2,3-dioxygenase: IDO1, IDO2.
* 5-Hydroxy-N-formylkynurenine => 5-Hydroxykynurenine. 5-Hydroxy-N-formylkynurenine + H2O <=> 5-Hydroxykynurenine + Formate (R04911, EC 3.5.1.9). Catalysed by arylformamidase: AFMID.
* 5-Hydroxykynurenine => 5-Hydroxykynurenamine. 5-Hydroxykynurenamine + CO2 <=> 5-Hydroxykynurenine (R04909, EC 4.1.1.28). Catalysed by aromatic-L-amino-acid/L-tryptophan decarboxylase: DDC.
* 5-Hydroxykynurenamine => 4,6-Dihydroxyquinoline. 5-Hydroxykynurenamine + H2O + Oxygen <=> 4,6-Dihydroxyquinoline + Ammonia + Hydrogen peroxide + H2O (R04908, EC 1.4.3.4). Catalysed by monoamine oxidase: MAOA, MAOB.
* Serotonin => 5-Hydroxyindoleacetaldehyde. Serotonin + H2O + Oxygen <=> 5-Hydroxyindoleacetaldehyde + Ammonia + Hydrogen peroxide (R02908, EC 1.4.3.4). Catalysed by monoamine oxidase: MAOA, MAOB.
* 5-Hydroxyindoleacetaldehyde => 5-Hydroxyindoleacetate. 5-Hydroxyindoleacetaldehyde + NAD+ + H2O <=> 5-Hydroxyindoleacetate + H+ + NADH (R04903, EC 1.2.1.3). Catalysed by aldehyde dehydrogenase (NAD+): ALDH2, ALDH1B1, ALDH3A2; aldehyde dehydrogenase family 9 member A1: ALDH9A1; aldehyde dehydrogenase family 7 member A1: ALDH7A1, 105519793.
* 5-Hydroxyindoleacetate => 5-Methoxyindoleacetate. S-Adenosyl-L-methionine + 5-Hydroxyindoleacetate <=> S-Adenosyl-L-homocysteine + 5-Methoxyindoleacetate (R04905, EC 2.1.1.4). Catalysed by acetylserotonin O-methyltransferase: ASMT.
* 5-Hydroxyindoleacetaldehyde => 5-Hydroxyindoleacetate. 5-Hydroxyindoleacetaldehyde + Oxygen + H2O <=> 5-Hydroxyindoleacetate + Hydrogen peroxide (R04904, EC 1.2.3.1). Catalysed by aldehyde oxidase: 105517419, AOX1 (105517425), 105517476.
* Serotonin => Formyl-5-hydroxykynurenamine. Serotonin + Oxygen <=> Formyl-5-hydroxykynurenamine (R02909, EC 1.13.11.52). Catalysed by indoleamine 2,3-dioxygenase: IDO1, IDO2.
* Melatonin => Formyl-N-acetyl-5-methoxykynurenamine. Melatonin + Oxygen <=> Formyl-N-acetyl-5-methoxykynurenamine (R03628, EC 1.13.11.52). Catalysed by indoleamine 2,3-dioxygenase: IDO1, IDO2.
* Melatonin => 6-Hydroxymelatonin. Melatonin + [Reduced NADPH---hemoprotein reductase] + Oxygen <=> 6-Hydroxymelatonin + [Oxidized NADPH---hemoprotein reductase] + H2O (R03629, EC 1.14.14.1). Catalysed by cytochrome P450 family 1 subfamily A1: CYP1A1 (105505165); cytochrome P450 family 1 subfamily A2: 105505164; cytochrome P450 family 1 subfamily B1: CYP1B1 (105507461).
* Tryptamine => Indole-3-acetaldehyde. Tryptamine + H2O + Oxygen <=> Indole-3-acetaldehyde + Ammonia + Hydrogen peroxide (R02173, EC 1.4.3.22, 1.4.3.4). Catalysed by monoamine oxidase: MAOA, MAOB; diamine oxidase: AOC1 (105511320).

This pathway is Tryptophan metabolism - Colobus angolensis palliatus (Angola colobus).
KEGG pathway cang00380
Class: Metabolism > Amino acid metabolism

Modules complete in this genome:
* Melatonin biosynthesis, animals, tryptophan => serotonin => melatonin (M00037)
* Tryptophan metabolism, tryptophan => kynurenine => 2-aminomuconate (M00038)
* NAD biosynthesis, tryptophan => quinolinate => NAD (M00912)
